Glutathione metabolism in Gelidibacter gilvus

Class: Sulfur metabolism. Proteins placed by automatic annotation (unreviewed entries).

Member: glutathione gamma-glutamate hydrolase (EC 3.4.19.13); gamma-glutamyltransferase (EC 2.3.2.2). Genes: ggt (ESZ48_12810, A0A4Q0XE45), ggt (ESZ48_12520, A0A4Q0XEE8)
  an S-substituted glutathione + H2O = an S-substituted L-cysteinylglycine + L-glutamate [RHEA:59468]
  an N-terminal (5-L-glutamyl)-[peptide] + an alpha-amino acid = 5-L-glutamyl amino acid + an N-terminal L-alpha-aminoacyl-[peptide] [RHEA:23904]
  glutathione + H2O = L-cysteinylglycine + L-glutamate [RHEA:28807]
